Pyridoxal 5'-phosphate salvage in Hanseniaspora uvarum

Class: Cofactor metabolism. Proteins placed by automatic annotation (unreviewed entries).

Other members. Genes: AWRI3580_g770 (A0A1E5RYQ4)
